Organism: Thomasclavelia ramosa DSM 1402. Proteins placed by automatic annotation (unreviewed entries).

Member: 6-carboxytetrahydropterin synthase (EC 4.1.2.50). Genes: queD (CLORAM_02712, B0N7X8)
  7,8-dihydroneopterin 3'-triphosphate + H2O = 6-carboxy-5,6,7,8-tetrahydropterin + triphosphate + acetaldehyde + 2 H(+) [RHEA:27966]
Member: 7-carboxy-7-deazaguanine synthase (EC 4.3.99.3). Genes: queE (CLORAM_02713, B0N7X9)
  6-carboxy-5,6,7,8-tetrahydropterin + H(+) = 7-carboxy-7-carbaguanine + NH4(+) [RHEA:27974]
Member: 7-cyano-7-deazaguanine synthase (EC 6.3.4.20). Genes: queC (CLORAM_02715, B0N7Y1)
  7-carboxy-7-carbaguanine + NH4(+) + 2 ATP = 7-cyano-7-carbaguanine + 2 AMP + 2 diphosphate + 2 H(+) [RHEA:27982]

Pathway: 7-cyano-7-deazaguanine biosynthesis (purine metabolism) in Thomasclavelia ramosa DSM 1402.
